L-histidine degradation into L-glutamate in Marinobacter psychrophilus

Class: Amino-acid degradation. Proteins placed by automatic annotation (unreviewed entries).

Sub-pathway: L-glutamate from N-formimidoyl-L-glutamate (hydrolase route)
Step 1 of 1: formimidoylglutamase (EC 3.5.3.8). Genes: hutG (ABA45_09870, A0A0H4I4P5)
  N-formimidoyl-L-glutamate + H2O = formamide + L-glutamate [RHEA:22492]
